Urea cycle in Anaeromicrobium sediminis

Class: Nitrogen metabolism. Proteins placed by automatic annotation (unreviewed entries).

Sub-pathway: L-ornithine and urea from L-arginine
Step 1 of 1: arginase (EC 3.5.3.1). Genes: rocF (CCE28_20205, A0A267MDB8)
  L-arginine + H2O = urea + L-ornithine [RHEA:20569]
